Clusters of the STRING functional association network
Organism: Bacillus subtilis subsp. subtilis str. 168

Glycosyl hydrolase family 1, and Phosphotransferase system, sugar-specific permease EIIA type 1: licT, bglH, bglP, bglA, yyzE
Phosphotransferase system, sugar-specific permease EIIA type 1, and HPr-like superfamily: nagP, ptsG, ptsH, ptsI, ypqE
Mixed, incl. Phosphotransferase system, EIIC component, type 3, and Phosphotransferase system, EIIB component, type 3: gmuB, gmuA, gmuC, gmuD, ywbA, licH, licA, licC, licB, licR
PTS system IIB component-like superfamily, and PTS system, Lactose/Cellobiose specific IIA subunit: licH, licA, licC, licB, licR
Phosphotransferase system, EIIC component, type 3, and Cellulase (glycosyl hydrolase family 5): gmuB, gmuA, gmuC, gmuD, ywbA
PTS EIIA type-2 domain, and Mannitol dehydrogenase: mtlA, mtlF, mtlD, mtlR, manR, manP, manA, yjdF
Fructose and mannose metabolism: gutB, gutP, ydjE, fruR, fruK, fruA, sacC, levG, levF, levE, levD
Fructose and mannose metabolism: sacC, levG, levF, levE, levD
Mixed, incl. HPr-like superfamily, and PTS system fructose IIA component: scoC, levR, sigL, crh, hprK
Amino sugar metabolic process, and UbiC transcription regulator-associated: gcaD, glmM, glmS, ybcM, gamP, nagBB, ybgA, ybgB, nagA, nagBA, nagR
N-acetylglucosamine metabolic process, and Glucose transmembrane transport: ybcM, gamP, nagBB, nagA, nagBA, nagR
Mixed, incl. Glycogen metabolic process, and Uridylyltransferase activity: amyE, pgcA, yngB, amyX, ytdA, glgP, glgA, glgD, glgC, glgB, mdxD, gtaB, ywqF, galT, galK, galE
Glycogen metabolic process: glgP, glgA, glgD, glgC, glgB
UTP:glucose-1-phosphate uridylyltransferase activity, and Phosphopentomutase activity: pgcA, yngB, ytdA, gtaB, ywqF
Mixed, incl. Protein of unknown function DUF5381, and Mtb iron assimilation by chelation: yfjF, yfjE, yfjD, yfjC, yfjB, yfjA, malA, malR, malP, malQ, yfiC
Mixed, incl. Protein of unknown function DUF5381, and ESAT-6-like superfamily: yfjF, yfjE, yfjD, yfjC, yfjB, yfjA
RpiR-like, SIS domain, and Mtb iron assimilation by chelation: malA, malR, malP, malQ, yfiC
Mixed, incl. Regulation of DNA-templated DNA replication, and Cytidylyltransferase-like: yqeM, rsfS, yqeK, nadD, yqeI, yqeH
Mixed, incl. Carbohydrate transport, and Pentose metabolic process: rhgZ, lplA, lplB, lplC, xynP, xynB, xylR, xylA, xylB, galM, glcK, xsa, abfA, araQ, araP, araN, araM, araL, araD, araB, araA, abnA, yteU, yteS, yteP, ytdP, ytcQ, ytcP, msmR, msmE, amyD, amyC, melA, rhaA, rhaU, rhaB, yulB, rhaD, yugT, yurJ, frlR, frlD, frlM, frlN, frlO, frlB, araE, araR, ganQ, ganP, cycB, mdxM, mdxL, mdxK, mdxJ, mdxG, mdxF, mdxE, mdxR, msmX
Mixed, incl. Polysaccharide transport, and Oligosaccharide catabolic process: lplA, lplB, lplC, yteU, yteS, yteP, ytdP, ytcQ, ytcP, msmR, msmE, amyD, amyC, melA, yugT, yurJ, frlR, frlD, frlM, frlN, frlO, frlB, ganQ, ganP, cycB, mdxM, mdxL, mdxK, mdxJ, mdxG, mdxF, mdxE, mdxR, msmX
Mixed, incl. Bacterial extracellular solute-binding protein, and Binding-protein-dependent transport system inner membrane component: lplA, lplB, lplC, yteU, yteS, yteP, ytdP, ytcQ, ytcP, msmR, msmE, amyD, amyC, melA, yugT, yurJ, frlR, frlD, frlM, frlN, frlO, frlB
Mixed, incl. Bacterial extracellular solute-binding protein, and Binding-protein-dependent transport system inner membrane component: lplA, lplB, lplC, yteU, yteS, yteP, ytdP, ytcQ, ytcP, yurJ, frlR, frlD, frlM, frlN, frlO, frlB
Bacterial extracellular solute-binding protein, and Binding-protein-dependent transport system inner membrane component: lplA, lplB, lplC, yteP, ytcQ, ytcP
Mixed, incl. MalK, OB fold domain, and GlmS/FrlB, SIS domain 2: yurJ, frlD, frlM, frlN, frlO, frlB
Polysaccharide transport, and Sphingolipid metabolism: msmR, msmE, amyD, amyC, melA, yugT
Maltose transport, and Oligosaccharide catabolic process: ganQ, ganP, cycB, mdxM, mdxL, mdxK, mdxJ, mdxG, mdxF, mdxE, mdxR, msmX
Maltose transport: ganQ, ganP, cycB, mdxG, mdxF, mdxE, msmX
Oligosaccharide catabolic process, and Protein of unknown function DUF1189: mdxM, mdxL, mdxK, mdxJ, mdxR
Mixed, incl. Pentose metabolic process, and Hexose catabolic process: rhgZ, xynP, xynB, xylR, xylA, xylB, galM, glcK, xsa, abfA, araQ, araP, araN, araM, araL, araD, araB, araA, abnA, rhaA, rhaU, rhaB, yulB, rhaD, araE, araR
Mixed, incl. Pentose metabolic process, and Glycosyl hydrolases family 43: rhgZ, xynP, xynB, xylR, xylA, xylB, galM, glcK, xsa, abfA, araQ, araP, araN, araM, araL, araD, araB, araA, abnA, araE, araR
Mixed, incl. Arabinose metabolic process, and 3-dehydroquinate synthase activity: xsa, abfA, araQ, araP, araN, araM, araL, araD, araB, araA, abnA, araE, araR
Arabinose catabolism, and 3-dehydroquinate synthase activity: araM, araL, araD, araB, araA
Xylose metabolism, and Xylanase activity: xynP, xynB, xylR, xylA, xylB
Rhamnose metabolism, and Class II aldolase/adducin N-terminal: rhaA, rhaU, rhaB, yulB, rhaD
Mixed, incl. Polysaccharide catabolic process, and Rhamnogalacturonan acetylesterase RhgT-like: cah, yeeG, yeeI, yezE, yesE, yesF, yesJ, yesK, yesL, yesM, yesN, yesO, rhgP, rhgQ, rhgH, yesS, rhgT, yesU, yesV, rhgW, rhgX, yesY, yetA, pel, eglS, xynC, xynD, exlX, pelB, xynA, cdoA, ganB, ganA, pelC, bglS, yxiM
Mixed, incl. Polysaccharide catabolic process, and Rhamnogalacturonan acetylesterase RhgT-like: cah, yesJ, yesK, yesL, yesM, yesN, yesO, rhgP, rhgQ, rhgH, yesS, rhgT, yesU, yesV, rhgW, rhgX, yesY, yetA, pel, eglS, xynC, xynD, exlX, pelB, xynA, cdoA, ganB, ganA, pelC, bglS, yxiM
Mixed, incl. Polysaccharide catabolic process, and Polysaccharide lyase family 11: cah, rhgW, rhgX, yesY, yetA, pel, eglS, xynC, xynD, exlX, pelB, xynA, cdoA, ganB, ganA, pelC, bglS, yxiM
Mixed, incl. Carbon-oxygen lyase activity, acting on polysaccharides, and Xylan metabolic process: rhgW, rhgX, yesY, pel, eglS, xynC, xynD, exlX, pelB, xynA, pelC, bglS, yxiM
Xylan metabolic process, and Cellulose degradation: eglS, xynC, xynD, xynA, bglS
Carbon-oxygen lyase activity, acting on polysaccharides, and Rhamnogalacturonan acetylesterase RhgT-like: rhgW, rhgX, yesY, pel, pelC, yxiM
